MapMan bin: Protein homeostasis > proteolysis > cysteine-type peptidase activities > C97-class peptidase (PPPDE)
Species: Capsicum annuum
Database: MapMan bin assignment (PLAZA 5.0)
Identifier: 19.4.1.7
Parent bin: Protein homeostasis > proteolysis > cysteine-type peptidase activities

Genes assigned to this bin (11):
- CAN.G1126.26
- CAN.G1139.5
- CAN.G126.11
- CAN.G1312.9
- CAN.G1490.11
- CAN.G154.3
- CAN.G1790.1
- CAN.G322.115
- CAN.G407.49
- CAN.G713.25
- CAN.G809.26
